# Dioxin degradation - Neokomagataea tanensis
KEGG pathway ntn00621
Organism: Neokomagataea tanensis (Prokaryotes > Bacteria > Alphaproteobacteria > Neokomagataea)
The steps and any description are KEGG's general ones. This genome's genes are matched to them by orthology.
Class: Metabolism > Xenobiotics biodegradation and metabolism

[Reactions]
  2-Hydroxy-2,4-pentadienoate => 4-Hydroxy-2-oxopentanoate. 2-Hydroxy-2,4-pentadienoate + H2O <=> 4-Hydroxy-2-oxopentanoate (R02601, EC 4.2.1.80). Catalysed by 2-keto-4-pentenoate hydratase: D5366_09840.
  2-Hydroxymuconate <=> gamma-Oxalocrotonate (R03966, EC 5.3.2.6). Catalysed by 4-oxalocrotonate tautomerase: D5366_06260.
